Organism: Capsicum annuum
Source: MapMan bin assignment (PLAZA 5.0)

Genes assigned to this bin (2):
- CAN.G162.112
- CAN.G1774.6

MapMan bin: RNA biosynthesis > transcriptional regulation > transcriptional repression > transcriptional repressor (TIE/SPL)
Identifier: 15.5.51.4
Parent bin: RNA biosynthesis > transcriptional regulation > transcriptional repression
